MapMan bin: Protein modification
Species: Magnolia biondii
Database: MapMan bin assignment (PLAZA 5.0)
Identifier: 18
Child terms with annotated genes: Protein modification > glycosylation (57); Protein modification > methylation (5); Protein modification > targeting peptide maturation (60); Protein modification > cysteine disulfide formation (14); Protein modification > protein folding (40); Protein modification > acetylation (6); Protein modification > lipidation (24); Protein modification > phosphorylation (778); Protein modification > ADP-ribosylation (5); Protein modification > tyrosine sulfation (3); Protein modification > S-nitrosylation (3); Protein modification > S-glutathionylation (27); Protein modification > hydroxylation (5)

Protein modification > glycosylation (57):
- MBI01_g18388_MAGBIO
- MBI01_g29963_MAGBIO
- MBI01_g43714_MAGBIO
- MBI01_g43715_MAGBIO
- MBI02_g15155_MAGBIO
- MBI02_g26595_MAGBIO
- MBI02_g32398_MAGBIO
- MBI03_g09364_MAGBIO
- MBI03_g13465_MAGBIO
- MBI04_g03335_MAGBIO
- MBI04_g03342_MAGBIO
- MBI04_g09717_MAGBIO
- MBI04_g13842_MAGBIO
- MBI04_g18045_MAGBIO
- MBI05_g03435_MAGBIO
- MBI05_g05757_MAGBIO
- MBI05_g15360_MAGBIO
- MBI05_g33297_MAGBIO
- MBI06_g04287_MAGBIO
- MBI06_g27714_MAGBIO
- MBI07_g03181_MAGBIO
- MBI07_g12178_MAGBIO
- MBI07_g26023_MAGBIO
- MBI08_g37091_MAGBIO
- MBI08_g41353_MAGBIO
- MBI10_g34776_MAGBIO
- MBI11_g07450_MAGBIO
- MBI13_g04792_MAGBIO
- MBI13_g37424_MAGBIO
- MBI14_g10719_MAGBIO
- MBI14_g15203_MAGBIO
- MBI14_g20108_MAGBIO
- MBI14_g32936_MAGBIO
- MBI14_g41409_MAGBIO
- MBI15_g13304_MAGBIO
- MBI15_g22768_MAGBIO
- MBI15_g25661_MAGBIO
- MBI15_g33455_MAGBIO
- MBI16_g00840_MAGBIO
- MBI16_g07687_MAGBIO
- MBI16_g07770_MAGBIO
- MBI16_g15565_MAGBIO
- MBI16_g36320_MAGBIO
- MBI16_g37293_MAGBIO
- MBI16_g46831_MAGBIO
- MBI17_g26527_MAGBIO
- MBI18_g01410_MAGBIO
- MBI18_g10191_MAGBIO
- MBI18_g11216_MAGBIO
- MBI18_g20776_MAGBIO
- MBI18_g43296_MAGBIO
- MBI18_g43439_MAGBIO
- MBI18_g45403_MAGBIO
- MBI19_g04330_MAGBIO
- MBI19_g06156_MAGBIO
- MBI19_g09314_MAGBIO
- MBI19_g26612_MAGBIO

Protein modification > methylation (5):
MBI09_g47605_MAGBIO, MBI01_g11880_MAGBIO, MBI04_g09493_MAGBIO, MBI14_g08135_MAGBIO, MBI04_g09826_MAGBIO

Protein modification > targeting peptide maturation (60):
MBI01_g09379_MAGBIO, MBI01_g10304_MAGBIO, MBI01_g27617_MAGBIO, MBI01_g28040_MAGBIO, MBI01_g39983_MAGBIO, MBI02_g21883_MAGBIO, MBI04_g06994_MAGBIO, MBI04_g11706_MAGBIO, MBI04_g35669_MAGBIO, MBI05_g33515_MAGBIO, MBI05_g34498_MAGBIO, MBI05_g37762_MAGBIO, MBI05_g44034_MAGBIO, MBI06_g04502_MAGBIO, MBI07_g07823_MAGBIO, MBI07_g15277_MAGBIO, MBI07_g16243_MAGBIO, MBI07_g19048_MAGBIO, MBI07_g21773_MAGBIO, MBI07_g34630_MAGBIO, MBI08_g04934_MAGBIO, MBI09_g26162_MAGBIO, MBI10_g07280_MAGBIO, MBI10_g16022_MAGBIO, MBI10_g30431_MAGBIO,
MBI11_g07456_MAGBIO, MBI11_g23645_MAGBIO, MBI11_g32526_MAGBIO, MBI13_g24909_MAGBIO, MBI13_g26147_MAGBIO, MBI13_g30131_MAGBIO, MBI13_g33868_MAGBIO, MBI14_g06613_MAGBIO, MBI14_g13584_MAGBIO, MBI14_g22161_MAGBIO, MBI14_g25462_MAGBIO, MBI14_g30458_MAGBIO, MBI14_g36886_MAGBIO, MBI16_g11661_MAGBIO, MBI16_g12463_MAGBIO, MBI16_g19898_MAGBIO, MBI16_g26377_MAGBIO, MBI16_g28612_MAGBIO, MBI16_g37731_MAGBIO, MBI17_g16845_MAGBIO, MBI17_g24685_MAGBIO, MBI17_g29946_MAGBIO, MBI17_g43139_MAGBIO, MBI17_g46787_MAGBIO, MBI18_g21568_MAGBIO,
MBI18_g30686_MAGBIO, MBI19_g03278_MAGBIO, MBI19_g07613_MAGBIO, MBI19_g08870_MAGBIO, MBI19_g16111_MAGBIO, MBI19_g19066_MAGBIO, MBI19_g22255_MAGBIO, MBI19_g27177_MAGBIO, MBI19_g31124_MAGBIO, MBI19_g33795_MAGBIO

Protein modification > cysteine disulfide formation (14):
MBI01_g39981_MAGBIO, MBI03_g18945_MAGBIO, MBI05_g00408_MAGBIO, MBI05_g31455_MAGBIO, MBI06_g35525_MAGBIO, MBI06_g36648_MAGBIO, MBI08_g40329_MAGBIO, MBI09_g08444_MAGBIO, MBI09_g41429_MAGBIO, MBI10_g37695_MAGBIO, MBI10_g39520_MAGBIO, MBI10_g41073_MAGBIO, MBI16_g18970_MAGBIO, MBI16_g26178_MAGBIO

Protein modification > protein folding (40):
MBI02_g14164_MAGBIO MBI03_g16542_MAGBIO MBI18_g18634_MAGBIO MBI14_g17543_MAGBIO MBI11_g29744_MAGBIO MBI05_g05759_MAGBIO MBI18_g28916_MAGBIO MBI02_g19401_MAGBIO MBI14_g02853_MAGBIO MBI09_g37060_MAGBIO MBI07_g03816_MAGBIO MBI17_g04164_MAGBIO MBI05_g07504_MAGBIO MBI12_g47802_MAGBIO MBI08_g39084_MAGBIO MBI04_g11434_MAGBIO MBI13_g09227_MAGBIO MBI12_g30399_MAGBIO MBI02_g32603_MAGBIO MBI19_g29437_MAGBIO MBI02_g19395_MAGBIO MBI02_g21155_MAGBIO MBI16_g37638_MAGBIO MBI13_g00893_MAGBIO MBI04_g22009_MAGBIO
MBI11_g24605_MAGBIO MBI04_g36328_MAGBIO MBI05_g26504_MAGBIO MBI12_g10759_MAGBIO MBI15_g03642_MAGBIO MBI11_g07397_MAGBIO MBI10_g11072_MAGBIO MBI14_g43080_MAGBIO MBI02_g20483_MAGBIO MBI06_g07362_MAGBIO MBI09_g28984_MAGBIO MBI07_g06199_MAGBIO MBI14_g04656_MAGBIO MBI04_g10410_MAGBIO MBI07_g06206_MAGBIO

Protein modification > acetylation (6):
MBI10_g42609_MAGBIO, MBI10_g46354_MAGBIO, MBI10_g47709_MAGBIO, MBI13_g29624_MAGBIO, MBI15_g31180_MAGBIO, MBI19_g12816_MAGBIO

Protein modification > lipidation (24):
- MBI01_g34901_MAGBIO
- MBI02_g02973_MAGBIO
- MBI02_g28332_MAGBIO
- MBI02_g31690_MAGBIO
- MBI03_g29284_MAGBIO
- MBI04_g12195_MAGBIO
- MBI04_g35657_MAGBIO
- MBI05_g22898_MAGBIO
- MBI05_g35190_MAGBIO
- MBI05_g44084_MAGBIO
- MBI06_g04543_MAGBIO
- MBI06_g35210_MAGBIO
- MBI08_g32523_MAGBIO
- MBI13_g29631_MAGBIO
- MBI14_g02685_MAGBIO
- MBI14_g24980_MAGBIO
- MBI15_g22778_MAGBIO
- MBI16_g31718_MAGBIO
- MBI16_g31793_MAGBIO
- MBI16_g35804_MAGBIO
- MBI16_g40725_MAGBIO
- MBI19_g10185_MAGBIO
- MBI19_g12142_MAGBIO
- MBI19_g29897_MAGBIO

Protein modification > phosphorylation (778):
MBI01_g01219_MAGBIO, MBI01_g01224_MAGBIO, MBI01_g02259_MAGBIO, MBI01_g03569_MAGBIO, MBI01_g05787_MAGBIO, MBI01_g06178_MAGBIO, MBI01_g06185_MAGBIO, MBI01_g09944_MAGBIO, MBI01_g09954_MAGBIO, MBI01_g10135_MAGBIO, MBI01_g11877_MAGBIO, MBI01_g12602_MAGBIO, MBI01_g12683_MAGBIO, MBI01_g12857_MAGBIO, MBI01_g12908_MAGBIO, MBI01_g12911_MAGBIO, MBI01_g13084_MAGBIO, MBI01_g14099_MAGBIO, MBI01_g14100_MAGBIO, MBI01_g14106_MAGBIO, MBI01_g20329_MAGBIO, MBI01_g21124_MAGBIO, MBI01_g21240_MAGBIO, MBI01_g22965_MAGBIO, MBI01_g22972_MAGBIO,
MBI01_g25196_MAGBIO, MBI01_g27618_MAGBIO, MBI01_g28352_MAGBIO, MBI01_g31982_MAGBIO, MBI01_g31992_MAGBIO, MBI01_g31998_MAGBIO, MBI01_g32834_MAGBIO, MBI01_g32852_MAGBIO, MBI01_g34156_MAGBIO, MBI01_g34164_MAGBIO, MBI01_g36594_MAGBIO, MBI01_g37974_MAGBIO, MBI01_g38639_MAGBIO, MBI01_g39229_MAGBIO, MBI01_g40483_MAGBIO, MBI01_g40849_MAGBIO, MBI01_g45805_MAGBIO, MBI02_g01119_MAGBIO, MBI02_g01122_MAGBIO, MBI02_g01126_MAGBIO, MBI02_g02469_MAGBIO, MBI02_g03988_MAGBIO, MBI02_g03989_MAGBIO, MBI02_g05003_MAGBIO, MBI02_g05738_MAGBIO,
MBI02_g05878_MAGBIO, MBI02_g07023_MAGBIO, MBI02_g07162_MAGBIO, MBI02_g08255_MAGBIO, MBI02_g09904_MAGBIO, MBI02_g10550_MAGBIO, MBI02_g12196_MAGBIO, MBI02_g13018_MAGBIO, MBI02_g14226_MAGBIO, MBI02_g15607_MAGBIO, MBI02_g19255_MAGBIO, MBI02_g19362_MAGBIO, MBI02_g19812_MAGBIO, MBI02_g21205_MAGBIO, MBI02_g22346_MAGBIO, MBI02_g23140_MAGBIO, MBI02_g25370_MAGBIO, MBI02_g26997_MAGBIO, MBI02_g28340_MAGBIO, MBI02_g29385_MAGBIO, MBI02_g29702_MAGBIO, MBI02_g29708_MAGBIO, MBI02_g32477_MAGBIO, MBI02_g32479_MAGBIO, MBI02_g32631_MAGBIO,
MBI02_g33364_MAGBIO, MBI02_g35705_MAGBIO, MBI02_g35752_MAGBIO, MBI02_g35756_MAGBIO, MBI02_g35767_MAGBIO, MBI02_g36662_MAGBIO, MBI02_g38176_MAGBIO, MBI02_g39614_MAGBIO, MBI02_g40778_MAGBIO, MBI02_g43951_MAGBIO, MBI02_g44172_MAGBIO, MBI02_g45818_MAGBIO, MBI02_g45819_MAGBIO, MBI03_g05126_MAGBIO, MBI03_g05512_MAGBIO, MBI03_g05983_MAGBIO, MBI03_g07690_MAGBIO, MBI03_g11142_MAGBIO, MBI03_g11322_MAGBIO, MBI03_g11898_MAGBIO, MBI03_g13103_MAGBIO, MBI03_g13489_MAGBIO, MBI03_g15242_MAGBIO, MBI03_g15245_MAGBIO, MBI03_g15320_MAGBIO,
MBI03_g18684_MAGBIO, MBI03_g21260_MAGBIO, MBI03_g22265_MAGBIO, MBI03_g22268_MAGBIO, MBI03_g22786_MAGBIO, MBI03_g24429_MAGBIO, MBI03_g27158_MAGBIO, MBI03_g28297_MAGBIO, MBI03_g28432_MAGBIO, MBI03_g29105_MAGBIO, MBI03_g33020_MAGBIO, MBI03_g35244_MAGBIO, MBI03_g36666_MAGBIO, MBI03_g37765_MAGBIO, MBI03_g38314_MAGBIO, MBI03_g38524_MAGBIO, MBI03_g40027_MAGBIO, MBI03_g42979_MAGBIO, MBI03_g43894_MAGBIO, MBI03_g45145_MAGBIO, MBI04_g00308_MAGBIO, MBI04_g04726_MAGBIO, MBI04_g04805_MAGBIO, MBI04_g04852_MAGBIO, MBI04_g06222_MAGBIO,
MBI04_g06587_MAGBIO, MBI04_g06591_MAGBIO, MBI04_g06629_MAGBIO, MBI04_g06928_MAGBIO, MBI04_g06990_MAGBIO, MBI04_g07006_MAGBIO, MBI04_g08008_MAGBIO, MBI04_g08375_MAGBIO, MBI04_g08376_MAGBIO, MBI04_g08422_MAGBIO, MBI04_g08423_MAGBIO, MBI04_g08937_MAGBIO, MBI04_g08944_MAGBIO, MBI04_g08951_MAGBIO, MBI04_g08952_MAGBIO, MBI04_g09486_MAGBIO, MBI04_g09725_MAGBIO, MBI04_g09735_MAGBIO, MBI04_g10413_MAGBIO, MBI04_g10419_MAGBIO, MBI04_g10422_MAGBIO, MBI04_g11516_MAGBIO, MBI04_g11520_MAGBIO, MBI04_g11705_MAGBIO, MBI04_g12214_MAGBIO,
MBI04_g12485_MAGBIO, MBI04_g13616_MAGBIO, MBI04_g13674_MAGBIO, MBI04_g19000_MAGBIO, MBI04_g20674_MAGBIO, MBI04_g20746_MAGBIO, MBI04_g20753_MAGBIO, MBI04_g22014_MAGBIO, MBI04_g22019_MAGBIO, MBI04_g22193_MAGBIO, MBI04_g22957_MAGBIO, MBI04_g23328_MAGBIO, MBI04_g23898_MAGBIO, MBI04_g23903_MAGBIO, MBI04_g25316_MAGBIO, MBI04_g27220_MAGBIO, MBI04_g27240_MAGBIO, MBI04_g28359_MAGBIO, MBI04_g29348_MAGBIO, MBI04_g29483_MAGBIO, MBI04_g30222_MAGBIO, MBI04_g30780_MAGBIO, MBI04_g33412_MAGBIO, MBI04_g34107_MAGBIO, MBI04_g34408_MAGBIO,
MBI04_g34428_MAGBIO, MBI04_g35054_MAGBIO, MBI04_g35067_MAGBIO, MBI04_g35348_MAGBIO, MBI04_g36905_MAGBIO, MBI04_g37456_MAGBIO, MBI04_g37499_MAGBIO, MBI04_g38194_MAGBIO, MBI04_g38563_MAGBIO, MBI04_g38759_MAGBIO, MBI04_g39568_MAGBIO, MBI04_g39571_MAGBIO, MBI04_g40113_MAGBIO, MBI04_g40504_MAGBIO, MBI04_g40506_MAGBIO, MBI04_g40841_MAGBIO, MBI04_g41762_MAGBIO, MBI04_g41958_MAGBIO, MBI04_g42204_MAGBIO, MBI04_g46547_MAGBIO, MBI04_g47832_MAGBIO, MBI05_g00177_MAGBIO, MBI05_g00331_MAGBIO, MBI05_g00394_MAGBIO, MBI05_g02649_MAGBIO,
MBI05_g02655_MAGBIO, MBI05_g05608_MAGBIO, MBI05_g07112_MAGBIO, MBI05_g07113_MAGBIO, MBI05_g07114_MAGBIO, MBI05_g07847_MAGBIO, MBI05_g07852_MAGBIO, MBI05_g09173_MAGBIO, MBI05_g09442_MAGBIO, MBI05_g10285_MAGBIO, MBI05_g12102_MAGBIO, MBI05_g12104_MAGBIO, MBI05_g12575_MAGBIO, MBI05_g14360_MAGBIO, MBI05_g17910_MAGBIO, MBI05_g17911_MAGBIO, MBI05_g18175_MAGBIO, MBI05_g18274_MAGBIO, MBI05_g18276_MAGBIO, MBI05_g19346_MAGBIO, MBI05_g19504_MAGBIO, MBI05_g20939_MAGBIO, MBI05_g21953_MAGBIO, MBI05_g22023_MAGBIO, MBI05_g22026_MAGBIO,
MBI05_g23634_MAGBIO, MBI05_g26197_MAGBIO, MBI05_g27046_MAGBIO, MBI05_g28695_MAGBIO, MBI05_g33248_MAGBIO, MBI05_g33717_MAGBIO, MBI05_g35181_MAGBIO, MBI05_g35636_MAGBIO, MBI05_g38167_MAGBIO, MBI05_g38249_MAGBIO, MBI05_g38903_MAGBIO, MBI05_g39042_MAGBIO, MBI05_g39044_MAGBIO, MBI05_g43914_MAGBIO, MBI05_g44184_MAGBIO, MBI06_g01051_MAGBIO, MBI06_g01059_MAGBIO, MBI06_g01069_MAGBIO, MBI06_g02574_MAGBIO, MBI06_g04402_MAGBIO, MBI06_g04696_MAGBIO, MBI06_g05055_MAGBIO, MBI06_g05820_MAGBIO, MBI06_g06671_MAGBIO, MBI06_g08195_MAGBIO,
MBI06_g08525_MAGBIO, MBI06_g08530_MAGBIO, MBI06_g08531_MAGBIO, MBI06_g08601_MAGBIO, MBI06_g08609_MAGBIO, MBI06_g08611_MAGBIO, MBI06_g08614_MAGBIO, MBI06_g08616_MAGBIO, MBI06_g10741_MAGBIO, MBI06_g10743_MAGBIO, MBI06_g10744_MAGBIO, MBI06_g12547_MAGBIO, MBI06_g13026_MAGBIO, MBI06_g14324_MAGBIO, MBI06_g15028_MAGBIO, MBI06_g15774_MAGBIO, MBI06_g16052_MAGBIO, MBI06_g16565_MAGBIO, MBI06_g16568_MAGBIO, MBI06_g18690_MAGBIO, MBI06_g18786_MAGBIO, MBI06_g23033_MAGBIO, MBI06_g23366_MAGBIO, MBI06_g24639_MAGBIO, MBI06_g25040_MAGBIO,
MBI06_g29325_MAGBIO, MBI06_g29673_MAGBIO, MBI06_g30605_MAGBIO, MBI06_g35038_MAGBIO, MBI06_g35147_MAGBIO, MBI06_g35215_MAGBIO, MBI06_g36218_MAGBIO, MBI06_g36219_MAGBIO, MBI06_g38228_MAGBIO, MBI06_g38229_MAGBIO, MBI06_g39057_MAGBIO, MBI06_g42917_MAGBIO, MBI06_g43062_MAGBIO, MBI06_g45398_MAGBIO, MBI07_g00444_MAGBIO, MBI07_g00474_MAGBIO, MBI07_g01330_MAGBIO, MBI07_g03169_MAGBIO, MBI07_g04022_MAGBIO, MBI07_g04032_MAGBIO, MBI07_g06135_MAGBIO, MBI07_g07555_MAGBIO, MBI07_g07810_MAGBIO, MBI07_g08563_MAGBIO, MBI07_g08927_MAGBIO,
MBI07_g09553_MAGBIO, MBI07_g09554_MAGBIO, MBI07_g09556_MAGBIO, MBI07_g09560_MAGBIO, MBI07_g09575_MAGBIO, MBI07_g10930_MAGBIO, MBI07_g10931_MAGBIO, MBI07_g11052_MAGBIO, MBI07_g11066_MAGBIO, MBI07_g11490_MAGBIO, MBI07_g12927_MAGBIO, MBI07_g12929_MAGBIO, MBI07_g12941_MAGBIO, MBI07_g13945_MAGBIO, MBI07_g13947_MAGBIO, MBI07_g14442_MAGBIO, MBI07_g15606_MAGBIO, MBI07_g16894_MAGBIO, MBI07_g16900_MAGBIO, MBI07_g17482_MAGBIO, MBI07_g18710_MAGBIO, MBI07_g19318_MAGBIO, MBI07_g19320_MAGBIO, MBI07_g19555_MAGBIO, MBI07_g20437_MAGBIO,
MBI07_g20447_MAGBIO, MBI07_g21067_MAGBIO, MBI07_g21072_MAGBIO, MBI07_g21927_MAGBIO, MBI07_g22387_MAGBIO, MBI07_g23237_MAGBIO, MBI07_g23673_MAGBIO, MBI07_g23931_MAGBIO, MBI07_g24758_MAGBIO, MBI07_g27360_MAGBIO, MBI07_g30181_MAGBIO, MBI07_g30187_MAGBIO, MBI07_g30868_MAGBIO, MBI07_g31016_MAGBIO, MBI07_g31017_MAGBIO, MBI07_g31018_MAGBIO, MBI07_g31505_MAGBIO, MBI07_g32594_MAGBIO, MBI07_g32598_MAGBIO, MBI07_g32600_MAGBIO, MBI07_g34677_MAGBIO, MBI07_g35266_MAGBIO, MBI07_g36336_MAGBIO, MBI07_g36510_MAGBIO, MBI07_g36529_MAGBIO,
MBI07_g38453_MAGBIO, MBI07_g38934_MAGBIO, MBI07_g40344_MAGBIO, MBI07_g42666_MAGBIO, MBI07_g42961_MAGBIO, MBI07_g43897_MAGBIO, MBI07_g45064_MAGBIO, MBI07_g45494_MAGBIO, MBI08_g05537_MAGBIO, MBI08_g06881_MAGBIO, MBI08_g09139_MAGBIO, MBI08_g10607_MAGBIO, MBI08_g14949_MAGBIO, MBI08_g17117_MAGBIO, MBI08_g22294_MAGBIO, MBI08_g26551_MAGBIO, MBI08_g26554_MAGBIO, MBI08_g29139_MAGBIO, MBI08_g29458_MAGBIO, MBI08_g33647_MAGBIO, MBI08_g37187_MAGBIO, MBI08_g37959_MAGBIO, MBI08_g45884_MAGBIO, MBI09_g00010_MAGBIO, MBI09_g01925_MAGBIO,
MBI09_g07124_MAGBIO, MBI09_g08446_MAGBIO, MBI09_g12829_MAGBIO, MBI09_g17619_MAGBIO, MBI09_g19793_MAGBIO, MBI09_g21218_MAGBIO, MBI09_g21806_MAGBIO, MBI09_g22807_MAGBIO, MBI09_g25156_MAGBIO, MBI09_g25171_MAGBIO, MBI09_g27426_MAGBIO, MBI10_g00732_MAGBIO, MBI10_g00749_MAGBIO, MBI10_g02379_MAGBIO, MBI10_g02389_MAGBIO, MBI10_g03398_MAGBIO, MBI10_g06750_MAGBIO, MBI10_g06939_MAGBIO, MBI10_g08553_MAGBIO, MBI10_g09178_MAGBIO, MBI10_g09182_MAGBIO, MBI10_g13032_MAGBIO, MBI10_g13804_MAGBIO, MBI10_g13806_MAGBIO, MBI10_g13808_MAGBIO,
MBI10_g14558_MAGBIO, MBI10_g16821_MAGBIO, MBI10_g16835_MAGBIO, MBI10_g24935_MAGBIO, MBI10_g27993_MAGBIO, MBI10_g30424_MAGBIO, MBI10_g30723_MAGBIO, MBI10_g36394_MAGBIO, MBI10_g39120_MAGBIO, MBI10_g41878_MAGBIO, MBI10_g42733_MAGBIO, MBI10_g43039_MAGBIO, MBI10_g44023_MAGBIO, MBI11_g04614_MAGBIO, MBI11_g04862_MAGBIO, MBI11_g05104_MAGBIO, MBI11_g09071_MAGBIO, MBI11_g09455_MAGBIO, MBI11_g10518_MAGBIO, MBI11_g16647_MAGBIO, MBI11_g22243_MAGBIO, MBI11_g22741_MAGBIO, MBI11_g22993_MAGBIO, MBI11_g24762_MAGBIO, MBI11_g29218_MAGBIO,
MBI11_g29746_MAGBIO, MBI11_g31291_MAGBIO, MBI11_g33001_MAGBIO, MBI11_g34525_MAGBIO, MBI11_g35026_MAGBIO, MBI11_g35032_MAGBIO, MBI11_g40789_MAGBIO, MBI12_g09047_MAGBIO, MBI12_g15169_MAGBIO, MBI12_g16611_MAGBIO, MBI12_g22558_MAGBIO, MBI12_g27879_MAGBIO, MBI12_g30969_MAGBIO, MBI12_g34005_MAGBIO, MBI12_g34481_MAGBIO, MBI12_g37713_MAGBIO, MBI12_g38025_MAGBIO, MBI12_g44964_MAGBIO, MBI12_g45865_MAGBIO, MBI13_g00569_MAGBIO, MBI13_g00694_MAGBIO, MBI13_g04496_MAGBIO, MBI13_g05969_MAGBIO, MBI13_g09086_MAGBIO, MBI13_g16780_MAGBIO,
MBI13_g20495_MAGBIO, MBI13_g21670_MAGBIO, MBI13_g21671_MAGBIO, MBI13_g21677_MAGBIO, MBI13_g29211_MAGBIO, MBI13_g31548_MAGBIO, MBI13_g31588_MAGBIO, MBI13_g32098_MAGBIO, MBI13_g32991_MAGBIO, MBI13_g33568_MAGBIO, MBI13_g33569_MAGBIO, MBI13_g34060_MAGBIO, MBI13_g34304_MAGBIO, MBI13_g36764_MAGBIO, MBI13_g38673_MAGBIO, MBI13_g41160_MAGBIO, MBI13_g41161_MAGBIO, MBI14_g02608_MAGBIO, MBI14_g03510_MAGBIO, MBI14_g07722_MAGBIO, MBI14_g08015_MAGBIO, MBI14_g08016_MAGBIO, MBI14_g08017_MAGBIO, MBI14_g08059_MAGBIO, MBI14_g08690_MAGBIO,
MBI14_g08851_MAGBIO, MBI14_g08994_MAGBIO, MBI14_g08999_MAGBIO, MBI14_g09001_MAGBIO, MBI14_g09003_MAGBIO, MBI14_g09004_MAGBIO, MBI14_g09019_MAGBIO, MBI14_g09683_MAGBIO, MBI14_g10152_MAGBIO, MBI14_g10259_MAGBIO, MBI14_g11680_MAGBIO, MBI14_g11693_MAGBIO, MBI14_g11694_MAGBIO, MBI14_g11790_MAGBIO, MBI14_g13371_MAGBIO, MBI14_g13885_MAGBIO, MBI14_g14548_MAGBIO, MBI14_g15861_MAGBIO, MBI14_g17380_MAGBIO, MBI14_g17388_MAGBIO, MBI14_g17546_MAGBIO, MBI14_g17550_MAGBIO, MBI14_g18949_MAGBIO, MBI14_g20111_MAGBIO, MBI14_g22129_MAGBIO,
MBI14_g24328_MAGBIO, MBI14_g28028_MAGBIO, MBI14_g28266_MAGBIO, MBI14_g29799_MAGBIO, MBI14_g30964_MAGBIO, MBI14_g30965_MAGBIO, MBI14_g33220_MAGBIO, MBI14_g34254_MAGBIO, MBI14_g34695_MAGBIO, MBI14_g37189_MAGBIO, MBI14_g37365_MAGBIO, MBI14_g37826_MAGBIO, MBI14_g39445_MAGBIO, MBI14_g39542_MAGBIO, MBI14_g39545_MAGBIO, MBI14_g40928_MAGBIO, MBI14_g42847_MAGBIO, MBI14_g43070_MAGBIO, MBI14_g43071_MAGBIO, MBI14_g43665_MAGBIO, MBI14_g43824_MAGBIO, MBI14_g44369_MAGBIO, MBI14_g45032_MAGBIO, MBI15_g01603_MAGBIO, MBI15_g02088_MAGBIO,
MBI15_g02581_MAGBIO, MBI15_g03195_MAGBIO, MBI15_g03382_MAGBIO, MBI15_g03897_MAGBIO, MBI15_g06461_MAGBIO, MBI15_g07346_MAGBIO, MBI15_g07764_MAGBIO, MBI15_g09584_MAGBIO, MBI15_g13380_MAGBIO, MBI15_g13919_MAGBIO, MBI15_g16752_MAGBIO, MBI15_g17181_MAGBIO, MBI15_g17818_MAGBIO, MBI15_g18194_MAGBIO, MBI15_g18231_MAGBIO, MBI15_g18736_MAGBIO, MBI15_g19321_MAGBIO, MBI15_g19870_MAGBIO, MBI15_g20076_MAGBIO, MBI15_g22409_MAGBIO, MBI15_g23052_MAGBIO, MBI15_g25469_MAGBIO, MBI15_g25664_MAGBIO, MBI15_g26079_MAGBIO, MBI15_g28789_MAGBIO,
MBI15_g28794_MAGBIO, MBI15_g29771_MAGBIO, MBI15_g31042_MAGBIO, MBI15_g31114_MAGBIO, MBI15_g31437_MAGBIO, MBI15_g32283_MAGBIO, MBI15_g32289_MAGBIO, MBI15_g32298_MAGBIO, MBI15_g32300_MAGBIO, MBI15_g32302_MAGBIO, MBI15_g32303_MAGBIO, MBI15_g33459_MAGBIO, MBI15_g33836_MAGBIO, MBI15_g36011_MAGBIO, MBI15_g37303_MAGBIO, MBI15_g39132_MAGBIO, MBI15_g39135_MAGBIO, MBI15_g39353_MAGBIO, MBI15_g39420_MAGBIO, MBI15_g40302_MAGBIO, MBI15_g43262_MAGBIO, MBI15_g43674_MAGBIO, MBI15_g43797_MAGBIO, MBI15_g44929_MAGBIO, MBI15_g44935_MAGBIO,
MBI15_g46231_MAGBIO, MBI15_g47155_MAGBIO, MBI15_g47428_MAGBIO, MBI15_g47609_MAGBIO, MBI16_g00093_MAGBIO, MBI16_g00669_MAGBIO, MBI16_g00673_MAGBIO, MBI16_g00830_MAGBIO, MBI16_g00834_MAGBIO, MBI16_g00844_MAGBIO, MBI16_g00845_MAGBIO, MBI16_g05470_MAGBIO, MBI16_g05476_MAGBIO, MBI16_g05478_MAGBIO, MBI16_g05647_MAGBIO, MBI16_g07277_MAGBIO, MBI16_g07674_MAGBIO, MBI16_g08577_MAGBIO, MBI16_g09336_MAGBIO, MBI16_g09338_MAGBIO, MBI16_g10340_MAGBIO, MBI16_g10978_MAGBIO, MBI16_g10979_MAGBIO, MBI16_g11552_MAGBIO, MBI16_g12299_MAGBIO,
MBI16_g12302_MAGBIO, MBI16_g13153_MAGBIO, MBI16_g14605_MAGBIO, MBI16_g17115_MAGBIO, MBI16_g17454_MAGBIO, MBI16_g19911_MAGBIO, MBI16_g22135_MAGBIO, MBI16_g23306_MAGBIO, MBI16_g23307_MAGBIO, MBI16_g23761_MAGBIO, MBI16_g23764_MAGBIO, MBI16_g23846_MAGBIO, MBI16_g23850_MAGBIO, MBI16_g23861_MAGBIO, MBI16_g24704_MAGBIO, MBI16_g24710_MAGBIO, MBI16_g27081_MAGBIO, MBI16_g27093_MAGBIO, MBI16_g27100_MAGBIO, MBI16_g27568_MAGBIO, MBI16_g28723_MAGBIO, MBI16_g31264_MAGBIO, MBI16_g31335_MAGBIO, MBI16_g31787_MAGBIO, MBI16_g32013_MAGBIO,
MBI16_g32016_MAGBIO, MBI16_g33607_MAGBIO, MBI16_g34327_MAGBIO, MBI16_g35225_MAGBIO, MBI16_g35490_MAGBIO, MBI16_g35810_MAGBIO, MBI16_g36054_MAGBIO, MBI16_g36057_MAGBIO, MBI16_g36495_MAGBIO, MBI16_g36498_MAGBIO, MBI16_g37131_MAGBIO, MBI16_g38905_MAGBIO, MBI16_g39762_MAGBIO, MBI16_g39764_MAGBIO, MBI16_g40444_MAGBIO, MBI16_g42516_MAGBIO, MBI16_g42521_MAGBIO, MBI16_g43474_MAGBIO, MBI16_g43711_MAGBIO, MBI16_g44828_MAGBIO, MBI16_g47781_MAGBIO, MBI17_g00901_MAGBIO, MBI17_g05012_MAGBIO, MBI17_g10951_MAGBIO, MBI17_g11162_MAGBIO,
MBI17_g13559_MAGBIO, MBI17_g15289_MAGBIO, MBI17_g17191_MAGBIO, MBI17_g17490_MAGBIO, MBI17_g20224_MAGBIO, MBI17_g23167_MAGBIO, MBI17_g23517_MAGBIO, MBI17_g44066_MAGBIO, MBI17_g45323_MAGBIO, MBI18_g00536_MAGBIO, MBI18_g01859_MAGBIO, MBI18_g01865_MAGBIO, MBI18_g01976_MAGBIO, MBI18_g03649_MAGBIO, MBI18_g03858_MAGBIO, MBI18_g03860_MAGBIO, MBI18_g05695_MAGBIO, MBI18_g05823_MAGBIO, MBI18_g05825_MAGBIO, MBI18_g06644_MAGBIO, MBI18_g07913_MAGBIO, MBI18_g09630_MAGBIO, MBI18_g09967_MAGBIO, MBI18_g11226_MAGBIO, MBI18_g13187_MAGBIO,
MBI18_g13239_MAGBIO, MBI18_g13607_MAGBIO, MBI18_g14001_MAGBIO, MBI18_g14129_MAGBIO, MBI18_g15328_MAGBIO, MBI18_g17519_MAGBIO, MBI18_g21563_MAGBIO, MBI18_g23548_MAGBIO, MBI18_g23701_MAGBIO, MBI18_g23795_MAGBIO, MBI18_g24173_MAGBIO, MBI18_g24869_MAGBIO, MBI18_g25258_MAGBIO, MBI18_g25947_MAGBIO, MBI18_g25948_MAGBIO, MBI18_g26654_MAGBIO, MBI18_g26660_MAGBIO, MBI18_g26664_MAGBIO, MBI18_g27141_MAGBIO, MBI18_g27944_MAGBIO, MBI18_g28251_MAGBIO, MBI18_g28765_MAGBIO, MBI18_g28918_MAGBIO, MBI18_g28919_MAGBIO, MBI18_g28933_MAGBIO,
MBI18_g29413_MAGBIO, MBI18_g29424_MAGBIO, MBI18_g29558_MAGBIO, MBI18_g29664_MAGBIO, MBI18_g32030_MAGBIO, MBI18_g32045_MAGBIO, MBI18_g32889_MAGBIO, MBI18_g33155_MAGBIO, MBI18_g33701_MAGBIO, MBI18_g34208_MAGBIO, MBI18_g34932_MAGBIO, MBI18_g35140_MAGBIO, MBI18_g35708_MAGBIO, MBI18_g36463_MAGBIO, MBI18_g37538_MAGBIO, MBI18_g37557_MAGBIO, MBI18_g37567_MAGBIO, MBI18_g37580_MAGBIO, MBI18_g37581_MAGBIO, MBI18_g37837_MAGBIO, MBI18_g38542_MAGBIO, MBI18_g39952_MAGBIO, MBI18_g40032_MAGBIO, MBI18_g40412_MAGBIO, MBI18_g40935_MAGBIO,
MBI18_g43284_MAGBIO, MBI18_g43577_MAGBIO, MBI18_g44303_MAGBIO, MBI18_g45307_MAGBIO, MBI18_g45994_MAGBIO, MBI18_g46679_MAGBIO, MBI19_g02921_MAGBIO, MBI19_g03229_MAGBIO, MBI19_g03240_MAGBIO, MBI19_g03255_MAGBIO, MBI19_g03547_MAGBIO, MBI19_g05287_MAGBIO, MBI19_g08246_MAGBIO, MBI19_g08307_MAGBIO, MBI19_g09830_MAGBIO, MBI19_g10812_MAGBIO, MBI19_g10818_MAGBIO, MBI19_g11824_MAGBIO, MBI19_g12617_MAGBIO, MBI19_g13778_MAGBIO, MBI19_g14523_MAGBIO, MBI19_g14620_MAGBIO, MBI19_g15945_MAGBIO, MBI19_g16141_MAGBIO, MBI19_g17414_MAGBIO,
MBI19_g17423_MAGBIO, MBI19_g19214_MAGBIO, MBI19_g19340_MAGBIO, MBI19_g24000_MAGBIO, MBI19_g24738_MAGBIO, MBI19_g26308_MAGBIO, MBI19_g26575_MAGBIO, MBI19_g27935_MAGBIO, MBI19_g28108_MAGBIO, MBI19_g28318_MAGBIO, MBI19_g29232_MAGBIO, MBI19_g29427_MAGBIO, MBI19_g29436_MAGBIO, MBI19_g29449_MAGBIO, MBI19_g29877_MAGBIO, MBI19_g32702_MAGBIO, MBI19_g32703_MAGBIO, MBI19_g32727_MAGBIO, MBI19_g32728_MAGBIO, MBI19_g32730_MAGBIO, MBI19_g33767_MAGBIO, MBI19_g35475_MAGBIO, MBI19_g36958_MAGBIO, MBI19_g42194_MAGBIO, MBI19_g43500_MAGBIO,
MBI19_g44449_MAGBIO, MBI19_g45267_MAGBIO, MBI19_g45795_MAGBIO

Protein modification > ADP-ribosylation (5):
- MBI18_g10479_MAGBIO
- MBI18_g45178_MAGBIO
- MBI18_g10474_MAGBIO
- MBI07_g42065_MAGBIO
- MBI18_g10480_MAGBIO

Protein modification > tyrosine sulfation (3):
- MBI07_g26020_MAGBIO
- MBI10_g19822_MAGBIO
- MBI15_g38533_MAGBIO

Protein modification > S-nitrosylation (3):
- MBI01_g01266_MAGBIO
- MBI01_g12891_MAGBIO
- MBI10_g26052_MAGBIO

Protein modification > S-glutathionylation (27):
- MBI04_g31696_MAGBIO
- MBI19_g45909_MAGBIO
- MBI02_g29869_MAGBIO
- MBI19_g01953_MAGBIO
- MBI01_g20339_MAGBIO
- MBI19_g01940_MAGBIO
- MBI16_g39221_MAGBIO
- MBI19_g46766_MAGBIO
- MBI06_g42698_MAGBIO
- MBI19_g46767_MAGBIO
- MBI19_g01949_MAGBIO
- MBI07_g42573_MAGBIO
- MBI04_g34757_MAGBIO
- MBI19_g46765_MAGBIO
- MBI19_g26572_MAGBIO
- MBI18_g12055_MAGBIO
- MBI07_g08922_MAGBIO
- MBI05_g28691_MAGBIO
- MBI14_g10153_MAGBIO
- MBI19_g47307_MAGBIO
- MBI19_g45783_MAGBIO
- MBI16_g09333_MAGBIO
- MBI11_g13061_MAGBIO
- MBI18_g28874_MAGBIO
- MBI18_g31631_MAGBIO
- MBI02_g38728_MAGBIO
- MBI19_g46764_MAGBIO

Protein modification > hydroxylation (5):
MBI04_g09744_MAGBIO, MBI07_g35240_MAGBIO, MBI07_g44686_MAGBIO, MBI09_g21214_MAGBIO, MBI19_g13514_MAGBIO
